Clusters of the STRING functional association network
Organism: Helianthus annuus

Mixed, incl. NADH ubiquinone oxidoreductase subunit NDUFA12, and NADH dehydrogenase [ubiquinone] (complex I), alpha subcomplex, subunit 2: A0A251T1P1, A0A251T6B2, A0A251TCX5, A0A251ULK4, A0A251VAE8, A0A251VQT7
Mixed, incl. Mitochondrial electron transport, NADH to ubiquinone, and GRIM-19 protein: A0A251RRW2, A0A251S643, A0A251S7A9, A0A251SCN5, A0A251SEW6, A0A251SX94, A0A251TJF7, A0A251TN07, A0A251U6E5, A0A251VCY6
Mixed, incl. GRIM-19 protein, and ETC complex I subunit conserved region: A0A251SEW6, A0A251SX94, A0A251TJF7, A0A251TN07, A0A251U6E5
Mixed, incl. Deoxynucleoside kinase, and Plus-3 domain: A0A251RWC8, A0A251T2B2, A0A251TWF9, A0A251VCU1, A0A251VPR8
Mixed, incl. NADH:ubiquinone oxidoreductase, 30kDa subunit superfamily, and NADH:ubiquinone oxidoreductase, subunit 3 superfamily: A0A1Y3BWD9, A0A1Y3BWX7, A0A251SK64, A0A251U0Y9, A0A251VDP6
Mixed, incl. NAD(P)H-quinone oxidoreductase subunit 3, bacterial/plastid, and NADH dehydrogenase, subunit C: A0A1Y3BTK4, nuoI, NDHJ, A0A251TEA8, NU4LC-3, A0A251VH96
Mixed, incl. Uncharacterized protein At4g37920-like, and NADH dehydrogenase, subunit C: A0A1Y3BTI7, A0A1Y3BWL3, A0A251SIA0, A0A251VEQ7, A0A251VPS8
Mitochondrial respiratory chain complex I assembly, and Tim17/Tim22/Tim23/Pmp24 family: A0A251RW58, A0A251TAX1, A0A251U0S8, A0A251U0Y2, A0A251UCQ3, A0A251US61, A0A251UTV7
Mixed, incl. NADH:ubiquinone oxidoreductase, subunit 1, conserved site, and NADH:ubiquinone oxidoreductase, subunit 3 superfamily: NU4LC, A0A251TZS0, A0A251UL49, A0A251VJW6, A0A251VM39
Cytochrome complex, and Cytochrome c-like domain superfamily: A0A1Y3BUN2, COX2, cob, A0A251RMI4, A0A251RQB4, A0A251RVQ8, A0A251RWE7, A0A251S128, A0A251SA99, A0A251SCT9, A0A251SEP7, A0A251SJ15, A0A251SJT4, A0A251SJW5, A0A251SPL0, MPPA, CYC, A0A251TAA3, A0A251TBX7, A0A251TG21, A0A251TLF1, CYC-2, A0A251TNG1, MPPA-2, CX6B1, A0A251TV88, A0A251TWZ5, A0A251TXP7, A0A251U1Z3, MPPBETA, A0A251U304, A0A251U3M3, A0A251U8E9, A0A251UC22, A0A251UE67, A0A251UI91, A0A251UJ52, A0A251UJH4, A0A251UKB7, QCR7, A0A251UTZ0, A0A251UU27, A0A251UZZ0, A0A251V2S5, A0A251V3C5, A0A251V3N1, A0A251V4Q0, A0A251V5L5, CYC-3, A0A251VIK0, A0A251VQQ3, coxIII, coxI
Cytochrome complex, and Cytochrome c-like domain superfamily: A0A1Y3BUN2, COX2, cob, A0A251RMI4, A0A251RQB4, A0A251RVQ8, A0A251S128, A0A251SA99, A0A251SCT9, A0A251SEP7, A0A251SJ15, A0A251SJT4, A0A251SJW5, A0A251SPL0, MPPA, CYC, A0A251TAA3, A0A251TBX7, A0A251TG21, A0A251TLF1, CYC-2, CX6B1, A0A251TV88, A0A251TWZ5, A0A251TXP7, A0A251U304, A0A251U3M3, A0A251U8E9, A0A251UC22, A0A251UE67, A0A251UJ52, A0A251UJH4, A0A251UKB7, QCR7, A0A251UTZ0, A0A251UU27, A0A251UZZ0, A0A251V2S5, A0A251V3C5, A0A251V3N1, A0A251V4Q0, A0A251V5L5, A0A251VIK0, A0A251VQQ3, coxIII, coxI
Cytochrome complex, and Cytochrome c-like domain superfamily: A0A1Y3BUN2, COX2, cob, A0A251RMI4, A0A251RQB4, A0A251RVQ8, A0A251S128, A0A251SA99, A0A251SCT9, A0A251SEP7, A0A251SJ15, A0A251SJT4, A0A251SJW5, A0A251SPL0, CYC, A0A251TAA3, A0A251TBX7, A0A251TG21, A0A251TLF1, CYC-2, CX6B1, A0A251TV88, A0A251TXP7, A0A251U8E9, A0A251UC22, A0A251UE67, A0A251UJ52, A0A251UJH4, A0A251UKB7, QCR7, A0A251UTZ0, A0A251UZZ0, A0A251V2S5, A0A251V3C5, A0A251V3N1, A0A251V4Q0, A0A251V5L5, A0A251VIK0, A0A251VQQ3, coxIII, coxI
Cytochrome complex, and Cytochrome c-like domain superfamily: A0A1Y3BUN2, COX2, cob, A0A251RMI4, A0A251RQB4, A0A251RVQ8, A0A251S128, A0A251SA99, A0A251SEP7, A0A251SJ15, A0A251SJT4, A0A251SJW5, A0A251SPL0, CYC, A0A251TAA3, A0A251TBX7, A0A251TG21, A0A251TLF1, CYC-2, CX6B1, A0A251TV88, A0A251TXP7, A0A251UC22, A0A251UE67, A0A251UJ52, A0A251UJH4, A0A251UKB7, QCR7, A0A251UZZ0, A0A251V3C5, A0A251V3N1, A0A251VIK0, A0A251VQQ3, coxIII, coxI
Cytochrome complex, and Cytochrome c1: A0A1Y3BUN2, A0A251RMI4, A0A251RQB4, A0A251RVQ8, A0A251S128, A0A251SA99, A0A251SJ15, A0A251SJT4, A0A251SJW5, A0A251SPL0, A0A251TAA3, A0A251TBX7, A0A251TG21, A0A251TLF1, CYC-2, CX6B1, A0A251TXP7, A0A251UC22, A0A251UE67, A0A251UJ52, A0A251UJH4, QCR7, A0A251V3C5, A0A251V3N1, A0A251VIK0, A0A251VQQ3
Mitochondrial electron transport, ubiquinol to cytochrome c, and Cytochrome c1: A0A251RMI4, A0A251RQB4, A0A251RVQ8, A0A251S128, A0A251SA99, A0A251SJ15, A0A251SJT4, A0A251SJW5, A0A251TAA3, A0A251TBX7, A0A251TLF1, CX6B1, A0A251TXP7, A0A251UC22, A0A251UE67, A0A251UJ52, A0A251UJH4, QCR7, A0A251V3N1, A0A251VIK0, A0A251VQQ3
Mitochondrial electron transport, ubiquinol to cytochrome c, and Cytochrome c oxidase, subunit VIa: A0A251RMI4, A0A251RQB4, A0A251RVQ8, A0A251S128, A0A251SA99, A0A251SJ15, A0A251SJW5, A0A251TBX7, A0A251TLF1, A0A251TXP7, A0A251UE67, A0A251UJ52, QCR7, A0A251V3N1, A0A251VIK0, A0A251VQQ3
Mitochondrial electron transport, ubiquinol to cytochrome c, and Cytochrome c oxidase, subunit VIa: A0A251RQB4, A0A251RVQ8, A0A251SJW5, A0A251TBX7, A0A251TLF1, A0A251TXP7, A0A251UE67, QCR7, A0A251V3N1, A0A251VIK0, A0A251VQQ3
Ubiquinol-cytochrome-c reductase activity, and Cytochrome c oxidase, subunit Vb: A0A251RQB4, A0A251SJW5, A0A251TLF1, A0A251TXP7, QCR7, A0A251VQQ3
Mixed, incl. Cytochrome c oxidase subunit VIa, and Cytochrome b-c1 complex, subunit 6: A0A251RVQ8, A0A251TBX7, A0A251UE67, A0A251V3N1, A0A251VIK0
Mixed, incl. Cytochrome c oxidase subunit VIa, and Cytochrome c oxidase, subunit Vb: A0A251RMI4, A0A251S128, A0A251SA99, A0A251SJ15, A0A251UJ52
Cytochrome-c oxidase activity, and Ubiquinol cytochrome reductase transmembrane region: COX2, cob, A0A251TV88, A0A251UKB7, coxIII, coxI
Mixed, incl. Plastoquinone, and Quinone: ndhG, ndhF, NDHI, NU2C1-2, nuoB, Rps15, ndhD, NDHI-3, PETD, NDHJ-2, NdhA, NDHI-4, PSAC-2
Plastoquinone, and Quinone: ndhF, nuoB, NDHJ-2, NdhA, NDHI-4
NADH dehydrogenase complex, and NADH-ubiquinone/plastoquinone oxidoreductase chain 6, subunit NuoJ: A0A1Y3BVA4, A0A251RLJ1, A0A251RQM0, A0A251RRF4, A0A251RT72, A0A251RT83, A0A251RV16, GAMMACAL2, A0A251RVI9, A0A251RXB8, A0A251S1G1, APFI, A0A251S935, A0A251SD55, A0A251SG80, A0A251SQB0, A0A251SRH5, A0A251SRP2, A0A251SUU8, A0A251SXD5, A0A251T2F4, A0A251T6M1, A0A251T7Y3, A0A251T8I5, A0A251TCK0, A0A251TH91, A0A251TIT0, A0A251TRP7, A0A251TRY2, A0A251TXB3, A0A251TXH1, A0A251U2H4, A0A251U315, A0A251U5V2, A0A251U7A5, A0A251U9S1, NU4LM, A0A251UHW6, A0A251UJD4, A0A251UML3, A0A251UNJ4, A0A251UPE1, A0A251UQM8, A0A251US62, A0A251VBQ5, A0A251VFG6, A0A251VH65, A0A251VHX5, A0A251VPH4
NADH dehydrogenase complex, and NADH-ubiquinone/plastoquinone oxidoreductase chain 6: A0A1Y3BVA4, A0A251RLJ1, A0A251RQM0, A0A251RT72, A0A251RT83, A0A251RV16, GAMMACAL2, A0A251RVI9, A0A251RXB8, A0A251S1G1, APFI, A0A251S935, A0A251SD55, A0A251SG80, A0A251SQB0, A0A251SRH5, A0A251SRP2, A0A251SUU8, A0A251SXD5, A0A251T2F4, A0A251T6M1, A0A251T7Y3, A0A251T8I5, A0A251TCK0, A0A251TH91, A0A251TIT0, A0A251TRP7, A0A251TRY2, A0A251TXB3, A0A251U2H4, A0A251U315, A0A251U5V2, A0A251U7A5, A0A251U9S1, NU4LM, A0A251UHW6, A0A251UJD4, A0A251UPE1, A0A251UQM8, A0A251VBQ5, A0A251VFG6, A0A251VHX5, A0A251VPH4
NADH dehydrogenase complex, and NADH-dehyrogenase subunit F, TMs, (complex I) C-terminus: A0A1Y3BVA4, A0A251RLJ1, A0A251RQM0, A0A251RT72, A0A251RT83, A0A251RV16, GAMMACAL2, A0A251RVI9, A0A251S1G1, APFI, A0A251S935, A0A251SD55, A0A251SG80, A0A251SQB0, A0A251SRH5, A0A251SRP2, A0A251SUU8, A0A251SXD5, A0A251T2F4, A0A251T6M1, A0A251T7Y3, A0A251T8I5, A0A251TCK0, A0A251TH91, A0A251TIT0, A0A251TRP7, A0A251TRY2, A0A251TXB3, A0A251U2H4, A0A251U315, A0A251U5V2, A0A251U7A5, A0A251U9S1, A0A251UHW6, A0A251UQM8, A0A251VBQ5, A0A251VFG6, A0A251VHX5
NADH dehydrogenase complex, and Ubiquinone binding: A0A1Y3BVA4, A0A251RLJ1, A0A251RQM0, A0A251RT72, A0A251RV16, GAMMACAL2, A0A251RVI9, A0A251S1G1, APFI, A0A251S935, A0A251SD55, A0A251SG80, A0A251SQB0, A0A251SRH5, A0A251SRP2, A0A251SXD5, A0A251T2F4, A0A251T6M1, A0A251T7Y3, A0A251T8I5, A0A251TCK0, A0A251TH91, A0A251TRY2, A0A251TXB3, A0A251U2H4, A0A251U315, A0A251U5V2, A0A251U7A5, A0A251UHW6, A0A251UQM8, A0A251VBQ5, A0A251VFG6, A0A251VHX5
NADH dehydrogenase complex, and Ubiquinone binding: A0A1Y3BVA4, A0A251RQM0, A0A251RT72, A0A251RV16, GAMMACAL2, A0A251RVI9, A0A251S1G1, A0A251SD55, A0A251SG80, A0A251SQB0, A0A251SRH5, A0A251SRP2, A0A251SXD5, A0A251T2F4, A0A251T6M1, A0A251T7Y3, A0A251T8I5, A0A251TCK0, A0A251TH91, A0A251TRY2, A0A251TXB3, A0A251U2H4, A0A251U315, A0A251U7A5, A0A251UQM8, A0A251VBQ5, A0A251VFG6, A0A251VHX5
NADH dehydrogenase complex: A0A251RQM0, A0A251RT72, A0A251RV16, GAMMACAL2, A0A251RVI9, A0A251S1G1, A0A251SD55, A0A251SG80, A0A251SQB0, A0A251SRH5, A0A251SRP2, A0A251T2F4, A0A251T7Y3, A0A251TCK0, A0A251TH91, A0A251TRY2, A0A251TXB3, A0A251U2H4, A0A251U315, A0A251U7A5, A0A251VBQ5, A0A251VHX5
NADH dehydrogenase complex: A0A251RQM0, A0A251RT72, A0A251RVI9, A0A251SQB0, A0A251SRH5, A0A251SRP2, A0A251T2F4, A0A251T7Y3, A0A251TCK0, A0A251TH91, A0A251TRY2, A0A251TXB3, A0A251U2H4, A0A251U315, A0A251VHX5
Mixed, incl. NADH-ubiquinone oxidoreductase complex I, 21 kDa subunit, and NADH dehydrogenase [ubiquinone] 1 beta subcomplex subunit 3: A0A251RT72, A0A251SQB0, A0A251SRP2, A0A251T2F4, A0A251TCK0
Mixed, incl. NADH-ubiquinone oxidoreductase complex I, 21 kDa subunit, and NADH dehydrogenase [ubiquinone] 1 beta subcomplex subunit 3: A0A251RVI9, A0A251T7Y3, A0A251TH91, A0A251TRY2, A0A251U2H4, A0A251VHX5
Mixed, incl. Electron transport from NADPH to Ferredoxin, and Gamma carbonic anhydrase-like: A0A251RV16, GAMMACAL2, A0A251SD55, A0A251SG80, A0A251U7A5
Quinone binding, and Nitrite reductase complex [NAD(P)H]: ndhC, ndhJ, ndhI, ndhE, A0A1Y3BTL7, A0A1Y3BU52, A0A1Y3BU71, A0A1Y3BU88, A0A1Y3BUR2, A0A1Y3BXT1, A0A1Y3BZ01, A0A251RUM3, A0A251RUU0, A0A251RXP3, A0A251RZ22, A0A251S4T3, A0A251SEN6, CRR23, A0A251T852, NDF4, A0A251U1P0, PQL1, A0A251U222, NDF1, A0A251UDC4, PPL2, ATCYP20-2, A0A251UKC4, A0A251USX8, NDF6, PQL1-2, NDH18, A0A251VEI6, A0A251VEM5, NDHM, A0A251VFN9, NDF2, A0A251VJE5, NU6C, A0A251VPQ1, A0A251VS50
Quinone binding, and Nitrite reductase complex [NAD(P)H]: ndhC, ndhJ, ndhI, ndhE, A0A1Y3BU52, A0A1Y3BU71, A0A1Y3BUR2, A0A251RUM3, A0A251RUU0, A0A251RXP3, A0A251RZ22, A0A251S4T3, A0A251SEN6, CRR23, A0A251T852, NDF4, A0A251U1P0, PQL1, A0A251U222, NDF1, A0A251UDC4, PPL2, ATCYP20-2, A0A251UKC4, NDF6, PQL1-2, NDH18, A0A251VEI6, A0A251VEM5, NDHM, A0A251VFN9, NDF2, A0A251VJE5, NU6C, A0A251VS50
Mixed, incl. NADH-ubiquinone/plastoquinone oxidoreductase chain 6, subunit NuoJ, and Quinone: ndhC, ndhJ, ndhI, ndhE, A0A1Y3BU71, A0A1Y3BUR2, A0A251RUM3, A0A251RXP3, A0A251SEN6, CRR23, A0A251T852, NDF4, A0A251U1P0, PQL1, A0A251U222, NDF1, A0A251UDC4, PPL2, ATCYP20-2, A0A251UKC4, NDF6, PQL1-2, NDH18, A0A251VEI6, A0A251VEM5, NDHM, A0A251VFN9, NDF2, A0A251VJE5, A0A251VS50
Mixed, incl. Quinone, and Photosynthetic electron transport in photosystem I: ndhC, ndhJ, ndhI, ndhE, A0A1Y3BUR2, A0A251RUM3, A0A251RXP3, A0A251SEN6, CRR23, NDF4, A0A251U1P0, PQL1, A0A251U222, NDF1, A0A251UDC4, PPL2, ATCYP20-2, A0A251UKC4, NDF6, PQL1-2, NDH18, A0A251VEI6, NDHM, NDF2, A0A251VJE5
Mixed, incl. Quinone, and Photosynthetic electron transport in photosystem I: ndhC, ndhJ, ndhI, ndhE, A0A1Y3BUR2, A0A251RXP3, A0A251SEN6, CRR23, NDF4, A0A251U1P0, PQL1, NDF1, PPL2, A0A251UKC4, NDF6, PQL1-2, NDH18, A0A251VEI6, NDHM, NDF2
Mixed, incl. Photosynthetic electron transport in photosystem I, and Nitrite reductase complex [NAD(P)H]: A0A251RXP3, CRR23, NDF4, PQL1, NDF1, PPL2, NDF6, PQL1-2, NDH18, A0A251VEI6, NDHM, NDF2
Photosynthetic electron transport in photosystem I: CRR23, NDF4, NDF1, NDF6, NDH18, NDF2
